# Monobactam biosynthesis - Leptospira tipperaryensis
KEGG pathway laj00261
Organism: Leptospira tipperaryensis (Prokaryotes > Bacteria > Spirochaetota > Leptospira)
Genes are placed on KEGG's reference pathway by orthology. The organism may not use every step.
Class: Metabolism > Biosynthesis of other secondary metabolites

Reactions
* L-Aspartate => 4-Phospho-L-aspartate. ATP + L-Aspartate <=> ADP + 4-Phospho-L-aspartate (R00480, EC 2.7.2.4). Catalysed by aspartate kinase: A0128_03190.
* Sulfate => Adenylyl sulfate. ATP + Sulfate <=> Diphosphate + Adenylyl sulfate (R00529, EC 2.7.7.4). Catalysed by sulfate adenylyltransferase subunit 1: A0128_18735; sulfate adenylyltransferase subunit 2: A0128_18740.
* Pyruvate + L-Aspartate 4-semialdehyde => (2S,4S)-4-Hydroxy-2,3,4,5-tetrahydrodipicolinate. L-Aspartate 4-semialdehyde + Pyruvate <=> (2S,4S)-4-Hydroxy-2,3,4,5-tetrahydrodipicolinate + H2O (R10147, EC 4.3.3.7). Catalysed by 4-hydroxy-tetrahydrodipicolinate synthase: A0128_06325.
* (2S,4S)-4-Hydroxy-2,3,4,5-tetrahydrodipicolinate => 2,3,4,5-Tetrahydrodipicolinate. 2,3,4,5-Tetrahydrodipicolinate + NAD+ + H2O <=> (2S,4S)-4-Hydroxy-2,3,4,5-tetrahydrodipicolinate + NADH + H+ (R04198, EC 1.17.1.8). Catalysed by 4-hydroxy-tetrahydrodipicolinate reductase: A0128_06330.
* (2S,4S)-4-Hydroxy-2,3,4,5-tetrahydrodipicolinate => 2,3,4,5-Tetrahydrodipicolinate. 2,3,4,5-Tetrahydrodipicolinate + NADP+ + H2O <=> (2S,4S)-4-Hydroxy-2,3,4,5-tetrahydrodipicolinate + NADPH + H+ (R04199, EC 1.17.1.8). Catalysed by 4-hydroxy-tetrahydrodipicolinate reductase: A0128_06330.

Other genes on the map
* A0128_21665: aspartate-semialdehyde dehydrogenase [K00133; EC 1.2.1.11]
